Pathway: Purine metabolism - Phyllostomus discolor (pale spear-nosed bat)
KEGG pathway pdic00230
Organism: Phyllostomus discolor (pale spear-nosed bat) (Eukaryotes > Animals > Mammals > Chiroptera)
Genes are placed on KEGG's reference pathway by orthology. The organism may not use every step.
Class: Metabolism > Nucleotide metabolism

De novo purine biosynthesis, PRPP + glutamine => IMP (module M00048, complete in this genome)
Step 1: 5-Phospho-alpha-D-ribose 1-diphosphate + L-Glutamine => 5-Phosphoribosylamine. 5-Phosphoribosylamine + Diphosphate + L-Glutamate <=> L-Glutamine + 5-Phospho-alpha-D-ribose 1-diphosphate + H2O (R01072, EC 2.4.2.14). Catalysed by amidophosphoribosyltransferase: PPAT (114491816).
Step 2: 5-Phosphoribosylamine => 5'-Phosphoribosylglycinamide. ATP + 5-Phosphoribosylamine + Glycine <=> ADP + Orthophosphate + 5'-Phosphoribosylglycinamide (R04144, EC 6.3.4.13). Catalysed by phosphoribosylamine--glycine ligase / phosphoribosylglycinamide formyltransferase / phosphoribosylformylglycinamidine cyclo-ligase: GART (114490038).
Step 3: 5'-Phosphoribosylglycinamide => 5'-Phosphoribosyl-N-formylglycinamide. 10-Formyltetrahydrofolate + 5'-Phosphoribosylglycinamide <=> Tetrahydrofolate + 5'-Phosphoribosyl-N-formylglycinamide (R04325, EC 2.1.2.2). Catalysed by phosphoribosylamine--glycine ligase / phosphoribosylglycinamide formyltransferase / phosphoribosylformylglycinamidine cyclo-ligase: GART.
Step 4: 5'-Phosphoribosyl-N-formylglycinamide => 2-(Formamido)-N1-(5'-phosphoribosyl)acetamidine. ATP + 5'-Phosphoribosyl-N-formylglycinamide + L-Glutamine + H2O <=> ADP + Orthophosphate + 2-(Formamido)-N1-(5'-phosphoribosyl)acetamidine + L-Glutamate (R04463, EC 6.3.5.3). Catalysed by phosphoribosylformylglycinamidine synthase: PFAS (114515013).
Step 5: 2-(Formamido)-N1-(5'-phosphoribosyl)acetamidine => Aminoimidazole ribotide. ATP + 2-(Formamido)-N1-(5'-phosphoribosyl)acetamidine <=> ADP + Orthophosphate + Aminoimidazole ribotide (R04208, EC 6.3.3.1). Catalysed by phosphoribosylamine--glycine ligase / phosphoribosylglycinamide formyltransferase / phosphoribosylformylglycinamidine cyclo-ligase: GART.
Step 6: Aminoimidazole ribotide => 5-Carboxyamino-1-(5-phospho-D-ribosyl)imidazole. Reaction R07404. No gene is listed for this step.
Step 7: 5-Carboxyamino-1-(5-phospho-D-ribosyl)imidazole <=> 1-(5-Phospho-D-ribosyl)-5-amino-4-imidazolecarboxylate. Reaction R07405. No gene is listed for this step.
  Alternative to steps 6-7: Aminoimidazole ribotide <=> 1-(5-Phospho-D-ribosyl)-5-amino-4-imidazolecarboxylate. 1-(5-Phospho-D-ribosyl)-5-amino-4-imidazolecarboxylate <=> Aminoimidazole ribotide + CO2 (R04209, EC 4.1.1.21). Catalysed by phosphoribosylaminoimidazole carboxylase / phosphoribosylaminoimidazole-succinocarboxamide synthase: PAICS (114492579).
Step 8: 1-(5-Phospho-D-ribosyl)-5-amino-4-imidazolecarboxylate <=> 1-(5'-Phosphoribosyl)-5-amino-4-(N-succinocarboxamide)-imidazole. ATP + 1-(5-Phospho-D-ribosyl)-5-amino-4-imidazolecarboxylate + L-Aspartate <=> ADP + Orthophosphate + 1-(5'-Phosphoribosyl)-5-amino-4-(N-succinocarboxamide)-imidazole (R04591, EC 6.3.2.6). Catalysed by phosphoribosylaminoimidazole carboxylase / phosphoribosylaminoimidazole-succinocarboxamide synthase: PAICS.
Step 9: 1-(5'-Phosphoribosyl)-5-amino-4-(N-succinocarboxamide)-imidazole <=> 1-(5'-Phosphoribosyl)-5-amino-4-imidazolecarboxamide. 1-(5'-Phosphoribosyl)-5-amino-4-(N-succinocarboxamide)-imidazole <=> Fumarate + 1-(5'-Phosphoribosyl)-5-amino-4-imidazolecarboxamide (R04559, EC 4.3.2.2). Catalysed by adenylosuccinate lyase: ADSL (114513730).
Step 10: 1-(5'-Phosphoribosyl)-5-amino-4-imidazolecarboxamide => 1-(5'-Phosphoribosyl)-5-formamido-4-imidazolecarboxamide. 10-Formyltetrahydrofolate + 1-(5'-Phosphoribosyl)-5-amino-4-imidazolecarboxamide <=> Tetrahydrofolate + 1-(5'-Phosphoribosyl)-5-formamido-4-imidazolecarboxamide (R04560, EC 2.1.2.3). Catalysed by phosphoribosylaminoimidazolecarboxamide formyltransferase / IMP cyclohydrolase: ATIC (114494201).
Step 11: 1-(5'-Phosphoribosyl)-5-formamido-4-imidazolecarboxamide <=> IMP. IMP + H2O <=> 1-(5'-Phosphoribosyl)-5-formamido-4-imidazolecarboxamide (R01127, EC 3.5.4.10). Catalysed by phosphoribosylaminoimidazolecarboxamide formyltransferase / IMP cyclohydrolase: ATIC.

Adenine ribonucleotide degradation, AMP => Urate (module M00958, complete in this genome)
Step 1: AMP => IMP. AMP + H2O <=> IMP + Ammonia (R00181, EC 3.5.4.6). Catalysed by AMP deaminase: AMPD2 (114488851), AMPD1 (114488960), AMPD3 (114499378).
Step 2: IMP => Inosine. IMP + H2O <=> Inosine + Orthophosphate (R01126, EC 3.1.3.5). Catalysed by 5'-nucleotidase: NT5C2 (114496453), NT5C1A (114497775), NT5C1B (114499590), NT5C (114503891), NT5M (114515215); 5'-nucleotidase: NT5E (114495581).
Step 3: From the substrate of step 1: AMP => Adenosine. AMP + H2O <=> Adenosine + Orthophosphate (R00183, EC 3.1.3.5). Catalysed by 5'-nucleotidase: NT5C2, NT5C1A, NT5C1B, NT5C, NT5M; 5'-nucleotidase: NT5E.
Step 4: Adenosine => Inosine. Adenosine + H2O <=> Inosine + Ammonia (R01560, EC 3.5.4.4). Catalysed by adenosine deaminase: ADA (114506123); purine-nucleoside/S-methyl-5'-thioadenosine phosphorylase / adenosine deaminase: LACC1 (114508766); adenosine deaminase CECR1: ADA2 (114508842).
Step 5: Inosine <=> Hypoxanthine. Inosine + Orthophosphate <=> Hypoxanthine + alpha-D-Ribose 1-phosphate (R01863, EC 2.4.2.1). Catalysed by purine-nucleoside phosphorylase: PNP (114490295); purine-nucleoside/S-methyl-5'-thioadenosine phosphorylase / adenosine deaminase: LACC1.
Step 6: Hypoxanthine => Xanthine. Hypoxanthine + NAD+ + H2O <=> Xanthine + NADH + H+ (R01768, EC 1.17.1.4). Catalysed by xanthine dehydrogenase/oxidase: XDH (114499974). Alternatively: Hypoxanthine + Oxygen + H2O <=> Xanthine + Hydrogen peroxide (R01769, EC 1.17.3.2). Catalysed by xanthine dehydrogenase/oxidase: XDH.
Step 7: Xanthine => Urate. Xanthine + NAD+ + H2O <=> Urate + NADH + H+ (R02103, EC 1.17.1.4). Catalysed by xanthine dehydrogenase/oxidase: XDH. Alternatively: Xanthine + H2O + Oxygen <=> Urate + Hydrogen peroxide (R02107, EC 1.17.3.2). Catalysed by xanthine dehydrogenase/oxidase: XDH.

Adenine ribonucleotide biosynthesis, IMP => ADP,ATP (module M00049, complete in this genome)
Step 1: IMP => N6-(1,2-Dicarboxyethyl)-AMP. GTP + IMP + L-Aspartate <=> GDP + Orthophosphate + N6-(1,2-Dicarboxyethyl)-AMP (R01135, EC 6.3.4.4). Catalysed by adenylosuccinate synthase: ADSS1 (114492494), ADSS2 (114512416).
Step 2: N6-(1,2-Dicarboxyethyl)-AMP => AMP. N6-(1,2-Dicarboxyethyl)-AMP <=> Fumarate + AMP (R01083, EC 4.3.2.2). Catalysed by adenylosuccinate lyase: ADSL.
Step 3: AMP <=> ADP. ATP + AMP <=> 2 ADP (R00127, EC 2.7.4.3). Catalysed by adenylate kinase: AK7 (114492958), AK2 (114497446), AK5 (114497593), AK4 (114497908), AK1 (114499308), AK8 (114509351); adenylate kinase: AK6 (114491502), 114496190; adenylate/nucleoside-diphosphate kinase: AK9 (114495448). Alternatively: Nucleoside triphosphate + AMP <=> NDP + ADP (R00333, EC 2.7.4.10). Catalysed by nucleoside-triphosphate--adenylate kinase: AK3 (114492980), 114513176.
Step 4: ADP <=> ATP. ATP + NDP <=> ADP + Nucleoside triphosphate (R00331, EC 2.7.4.6). Catalysed by nucleoside-diphosphate kinase: NME4 (114499222), NME6 (114501853), 114502902, 114502903, 114507418, NME3 (114509579), NME7 (114511959); adenylate/nucleoside-diphosphate kinase: AK9.

Guanine ribonucleotide biosynthesis, IMP => GDP,GTP (module M00050, complete in this genome)
Step 1: IMP => Xanthosine 5'-phosphate. IMP + NAD+ + H2O <=> Xanthosine 5'-phosphate + NADH + H+ (R01130, EC 1.1.1.205). Catalysed by IMP dehydrogenase: IMPDH2 (114501563), IMPDH1 (114507822).
Step 2: Xanthosine 5'-phosphate => GMP. ATP + Xanthosine 5'-phosphate + Ammonia <=> AMP + Diphosphate + GMP (R01230, EC 6.3.5.2). Catalysed by GMP synthase (glutamine-hydrolysing): GMPS (114490473). Alternatively: ATP + Xanthosine 5'-phosphate + L-Glutamine + H2O <=> AMP + Diphosphate + GMP + L-Glutamate (R01231, EC 6.3.5.2). Catalysed by GMP synthase (glutamine-hydrolysing): GMPS.
Step 3: GMP <=> GDP. ATP + GMP <=> ADP + GDP (R00332, EC 2.7.4.8). Catalysed by guanylate kinase: GUK1 (114515210).
Step 4: GDP <=> GTP. ATP + GDP <=> ADP + GTP (R00330, EC 2.7.4.6). Catalysed by nucleoside-diphosphate kinase: NME4, NME6, 114502902, 114502903, 114507418, NME3, NME7; adenylate/nucleoside-diphosphate kinase: AK9.

Guanine ribonucleotide degradation, GMP => Urate (module M00959, complete in this genome)
Step 1: GMP => Guanosine. GMP + H2O <=> Guanosine + Orthophosphate (R01227, EC 3.1.3.5). Catalysed by 5'-nucleotidase: NT5C2, NT5C1A, NT5C1B, NT5C, NT5M; 5'-nucleotidase: NT5E.
Step 2: Guanosine <=> Guanine. Guanosine + Orthophosphate <=> Guanine + alpha-D-Ribose 1-phosphate (R02147, EC 2.4.2.1). Catalysed by purine-nucleoside phosphorylase: PNP; purine-nucleoside/S-methyl-5'-thioadenosine phosphorylase / adenosine deaminase: LACC1.
Step 3: Guanine => Xanthine. Guanine + H2O <=> Xanthine + Ammonia (R01676, EC 3.5.4.3). Catalysed by guanine deaminase: GDA (114500077).
Step 4: Xanthine => Urate. Reaction R02103 (XDH), as in step 7 of module M00958. Alternatively: Reaction R02107 (XDH), as in step 7 of module M00958.

Deoxyribonucleotide biosynthesis, ADP/GDP/CDP/UDP => dATP/dGTP/dCTP/dUTP (module M00053, complete in this genome)
Step 1: ADP => dADP. dADP + Thioredoxin disulfide + H2O <=> Thioredoxin + ADP (R02017, EC 1.17.4.1). Catalysed by ribonucleoside-diphosphate reductase subunit M1: RRM1 (114498637); ribonucleoside-diphosphate reductase subunit M2: RRM2 (114499819), RRM2B (114514607).
Step 2: dADP <=> dATP. ATP + dADP <=> ADP + dATP (R01137, EC 2.7.4.6). Catalysed by nucleoside-diphosphate kinase: NME4, NME6, 114502902, 114502903, 114507418, NME3, NME7; adenylate/nucleoside-diphosphate kinase: AK9.
Step 3: New starting compound: GDP => dGDP. dGDP + Thioredoxin disulfide + H2O <=> GDP + Thioredoxin (R02019, EC 1.17.4.1). Catalysed by ribonucleoside-diphosphate reductase subunit M1: RRM1; ribonucleoside-diphosphate reductase subunit M2: RRM2, RRM2B.
Step 4: dGDP <=> dGTP. ATP + dGDP <=> ADP + dGTP (R01857, EC 2.7.4.6). Catalysed by nucleoside-diphosphate kinase: NME4, NME6, 114502902, 114502903, 114507418, NME3, NME7; adenylate/nucleoside-diphosphate kinase: AK9.
Step 5: New starting compound: CDP => dCDP. dCDP + Thioredoxin disulfide + H2O <=> Thioredoxin + CDP (R02024, EC 1.17.4.1). Catalysed by ribonucleoside-diphosphate reductase subunit M1: RRM1; ribonucleoside-diphosphate reductase subunit M2: RRM2, RRM2B.
Step 6: dCDP => dCTP. ATP + dCDP <=> ADP + dCTP (R02326, EC 2.7.4.6). Catalysed by nucleoside-diphosphate kinase: NME4, NME6, 114502902, 114502903, 114507418, NME3, NME7; adenylate/nucleoside-diphosphate kinase: AK9.
Step 7: New starting compound: UDP => dUDP. dUDP + Thioredoxin disulfide + H2O <=> Thioredoxin + UDP (R02018, EC 1.17.4.1). Catalysed by ribonucleoside-diphosphate reductase subunit M1: RRM1; ribonucleoside-diphosphate reductase subunit M2: RRM2, RRM2B.
Step 8: dUDP => dUTP. ATP + dUDP <=> ADP + dUTP (R02331, EC 2.7.4.6). Catalysed by nucleoside-diphosphate kinase: NME4, NME6, 114502902, 114502903, 114507418, NME3, NME7; adenylate/nucleoside-diphosphate kinase: AK9.

Purine degradation, xanthine => urea (module M00546, partly present)
Step 1: Xanthine => Urate. Reaction R02103 (XDH), as in step 7 of module M00958. Alternatively: Reaction R02107 (XDH), as in step 7 of module M00958.
Step 2: Urate => 5-Hydroxyisourate. Urate + Oxygen + H2O <=> 5-Hydroxyisourate + Hydrogen peroxide (R02106, EC 1.7.3.3). Catalysed by urate oxidase: 114497513.
Step 3: 5-Hydroxyisourate => 5-Hydroxy-2-oxo-4-ureido-2,5-dihydro-1H-imidazole-5-carboxylate. 5-Hydroxyisourate + H2O <=> 5-Hydroxy-2-oxo-4-ureido-2,5-dihydro-1H-imidazole-5-carboxylate (R06601, EC 3.5.2.17). Catalysed by 5-hydroxyisourate hydrolase: 114490142.
Step 4: 5-Hydroxy-2-oxo-4-ureido-2,5-dihydro-1H-imidazole-5-carboxylate => (S)-Allantoin. 5-Hydroxy-2-oxo-4-ureido-2,5-dihydro-1H-imidazole-5-carboxylate <=> (S)-Allantoin + CO2 (R06604, EC 4.1.1.97). Catalysed by 2-oxo-4-hydroxy-4-carboxy-5-ureidoimidazoline decarboxylase: URAD (114489048).
Step 5: (S)-Allantoin <=> Allantoate. Reaction R02425. No gene is listed for this step.
Step 6: Allantoate <=> Urea. Allantoate + H2O <=> (S)-Ureidoglycolate + Urea (R02422, EC 3.5.3.4). Catalysed by allantoicase: ALLC (114500984).

Further reactions
  D-Ribose 5-phosphate => 5-Phospho-alpha-D-ribose 1-diphosphate. ATP + D-Ribose 5-phosphate <=> AMP + 5-Phospho-alpha-D-ribose 1-diphosphate (R01049, EC 2.7.6.1). Catalysed by ribose-phosphate pyrophosphokinase: PRPS1 (114504780), PRPS2 (114505406).
  1-(5'-Phosphoribosyl)-5-amino-4-imidazolecarboxamide <=> 5-Amino-4-imidazolecarboxyamide. 1-(5'-Phosphoribosyl)-5-amino-4-imidazolecarboxamide + Diphosphate <=> 5-Amino-4-imidazolecarboxyamide + 5-Phospho-alpha-D-ribose 1-diphosphate (R04378, EC 2.4.2.7). Catalysed by adenine phosphoribosyltransferase: APRT (114488194).
  Hypoxanthine => IMP. IMP + Diphosphate <=> Hypoxanthine + 5-Phospho-alpha-D-ribose 1-diphosphate (R01132, EC 2.4.2.8). Catalysed by hypoxanthine phosphoribosyltransferase: HPRT1 (114504980).
  Adenine <=> Deoxyadenosine. Deoxyadenosine + Orthophosphate <=> Adenine + 2-Deoxy-D-ribose 1-phosphate (R02557, EC 2.4.2.1). Catalysed by purine-nucleoside phosphorylase: PNP.
  Deoxyadenosine => dAMP. ATP + Deoxyadenosine <=> ADP + dAMP (R02089, EC 2.7.1.76). Catalysed by deoxycitidine/deoxyadenosine/deoxyguanosine kinase: DCK (114492299).
  dAMP <=> dADP. ATP + dAMP <=> ADP + dADP (R01547, EC 2.7.4.3). Catalysed by adenylate kinase: AK7, AK2, AK5, AK4, AK1, AK8; adenylate kinase: AK6, 114496190; adenylate/nucleoside-diphosphate kinase: AK9.
  dAMP <=> Deoxyadenosine. dAMP + H2O <=> Deoxyadenosine + Orthophosphate (R02088, EC 3.1.3.5, 3.1.3.89). Catalysed by 5'-nucleotidase: NT5C2, NT5C1A, NT5C1B, NT5C, NT5M; 5'-deoxynucleotidase: HDDC2 (114494624); 5'-nucleotidase: NT5E.
  Deoxyadenosine => Deoxyinosine. Deoxyadenosine + H2O <=> Deoxyinosine + Ammonia (R02556, EC 3.5.4.4). Catalysed by adenosine deaminase: ADA; adenosine deaminase CECR1: ADA2.
  Deoxyinosine <=> Hypoxanthine. Deoxyinosine + Orthophosphate <=> Hypoxanthine + 2-Deoxy-D-ribose 1-phosphate (R02748, EC 2.4.2.1). Catalysed by purine-nucleoside phosphorylase: PNP.
  Adenine => 8-Hydroxyadenine. Adenine + NAD+ + H2O <=> 8-Hydroxyadenine + NADH + H+ (R12987, EC 1.17.1.4). Catalysed by xanthine dehydrogenase/oxidase: XDH.
  8-Hydroxyadenine => 2,8-Dihydroxyadenine. 8-Hydroxyadenine + NAD+ + H2O <=> 2,8-Dihydroxyadenine + NADH + H+ (R12988, EC 1.17.1.4). Catalysed by xanthine dehydrogenase/oxidase: XDH.
  8-Hydroxyadenine => 2,8-Dihydroxyadenine. 8-Hydroxyadenine + H2O + Oxygen <=> 2,8-Dihydroxyadenine + Hydrogen peroxide (R12990, EC 1.17.3.2). Catalysed by xanthine dehydrogenase/oxidase: XDH.
  Adenine => 8-Hydroxyadenine. Adenine + H2O + Oxygen <=> 8-Hydroxyadenine + Hydrogen peroxide (R12989, EC 1.17.3.2). Catalysed by xanthine dehydrogenase/oxidase: XDH.
  AMP <=> Adenine. AMP + Diphosphate <=> Adenine + 5-Phospho-alpha-D-ribose 1-diphosphate (R00190, EC 2.4.2.7). Catalysed by adenine phosphoribosyltransferase: APRT.
  Adenosine <=> AMP. ATP + Adenosine <=> ADP + AMP (R00185, EC 2.7.1.20). Catalysed by adenosine kinase: ADK (114496064).
  Adenosine <=> Adenine. Adenosine + Orthophosphate <=> Adenine + alpha-D-Ribose 1-phosphate (R01561, EC 2.4.2.1). Catalysed by purine-nucleoside phosphorylase: PNP; purine-nucleoside/S-methyl-5'-thioadenosine phosphorylase / adenosine deaminase: LACC1.
  Xanthine => Xanthosine 5'-phosphate. Xanthosine 5'-phosphate + Diphosphate <=> Xanthine + 5-Phospho-alpha-D-ribose 1-diphosphate (R02142, EC 2.4.2.8). Catalysed by hypoxanthine phosphoribosyltransferase: HPRT1.
  Xanthosine 5'-phosphate => Xanthosine. Xanthosine 5'-phosphate + H2O <=> Xanthosine + Orthophosphate (R02719, EC 3.1.3.5). Catalysed by 5'-nucleotidase: NT5C2, NT5C1A, NT5C1B, NT5C, NT5M; 5'-nucleotidase: NT5E.
  Xanthosine <=> Xanthine. Xanthosine + Orthophosphate <=> Xanthine + alpha-D-Ribose 1-phosphate (R02297, EC 2.4.2.1). Catalysed by purine-nucleoside phosphorylase: PNP.
  ADP => AMP. ADP + H2O <=> AMP + Orthophosphate (R00122, EC 3.6.1.5). Catalysed by apyrase: ENTPD1 (114497534), ENTPD3 (114501680), ENTPD8 (114506946).
  P1,P4-Bis(5'-adenosyl)tetraphosphate => ATP. P1,P4-Bis(5'-adenosyl)tetraphosphate + H2O <=> ATP + AMP (R00184, EC 3.6.1.17). Catalysed by bis(5'-nucleosidyl)-tetraphosphatase: NUDT2 (114498659).
  ATP => ADP. ATP + H2O <=> ADP + Orthophosphate (R00086, EC 3.6.1.15, 3.6.1.5, 3.6.1.-). Catalysed by adenosinetriphosphatase: ENTPD2 (114510859); apyrase: ENTPD1, ENTPD3, ENTPD8; nucleoside-triphosphatase: NTPCR (114512394).
  ATP => AMP. ATP + H2O <=> AMP + Diphosphate (R00087, EC 3.6.1.9). Catalysed by ectonucleotide pyrophosphatase/phosphodiesterase family member 1/3: ENPP1 (114494334), ENPP3 (114494501).
  ATP => 3',5'-Cyclic AMP. ATP <=> 3',5'-Cyclic AMP + Diphosphate (R00089, EC 4.6.1.1). Catalysed by adenylate cyclase 1: 114490247; adenylate cyclase 2: ADCY2 (114508056); adenylate cyclase 3: ADCY3 (114500049); adenylate cyclase 4: ADCY4 (114492860); adenylate cyclase 5: ADCY5 (114490544); adenylate cyclase 6: ADCY6 (114512738); adenylate cyclase 7: ADCY7 (114488191); adenylate cyclase 8: ADCY8 (114514654); adenylate cyclase 9: 114503776, ADCY9 (114505902); adenylate cyclase 10: 114495487, ADCY10 (114511998).
  3',5'-Cyclic AMP => AMP. 3',5'-Cyclic AMP + H2O <=> AMP (R00191, EC 3.1.4.17, 3.1.4.53). Catalysed by cAMP-specific phosphodiesterase 4: PDE4B (114496787), PDE4D (114499871), PDE4A (114502268), PDE4C (114502560); cGMP-inhibited 3',5'-cyclic phosphodiesterase B: PDE3B (114498411); dual 3',5'-cyclic-AMP and -GMP phosphodiesterase 11: PDE11A (114495518); calcium/calmodulin-dependent 3',5'-cyclic nucleotide phosphodiesterase: PDE1A (114494449), PDE1C (114508177), PDE1B (114513032); cGMP-dependent 3',5'-cyclic phosphodiesterase: PDE2A (114499442); high affinity cAMP-specific 3',5'-cyclic phosphodiesterase 7: PDE7B (114494445), PDE7A (114514465); high affinity cAMP-specific and IBMX-insensitive 3',5'-cyclic phosphodiesterase 8: PDE8A (114488560), PDE8B (114509100); cAMP and cAMP-inhibited cGMP 3',5'-cyclic phosphodiesterase 10: PDE10A (114490092); cGMP-inhibited 3',5'-cyclic phosphodiesterase A: PDE3A (114513169).
  GMP => IMP. IMP + Ammonia + NADP+ <=> GMP + NADPH + H+ (R01134, EC 1.7.1.7). Catalysed by GMP reductase: GMPR2 (114492611), GMPR (114497944).
  Guanine => GMP. GMP + Diphosphate <=> Guanine + 5-Phospho-alpha-D-ribose 1-diphosphate (R01229, EC 2.4.2.8). Catalysed by hypoxanthine phosphoribosyltransferase: HPRT1.
  GDP => GMP. GDP + H2O <=> GMP + Orthophosphate (R00328, EC 3.6.1.5, 3.6.1.6). Catalysed by apyrase: ENTPD1, ENTPD3, ENTPD8; ectonucleoside triphosphate diphosphohydrolase 5/6: ENTPD5 (114493302), ENTPD6 (114506037); soluble calcium-activated nucleotidase 1: CANT1 (114504004), 114504111; ectonucleoside triphosphate diphosphohydrolase 4: ENTPD4 (114502629).
  dGTP => dGMP. dGTP + H2O <=> dGMP + Diphosphate (R01855, EC 3.6.1.-). Catalysed by XTP/dITP diphosphohydrolase: ITPA (114506454).
  dGMP <=> Deoxyguanosine. dGMP + H2O <=> Deoxyguanosine + Orthophosphate (R01968, EC 3.1.3.5, 3.1.3.89). Catalysed by 5'-nucleotidase: NT5C2, NT5C1A, NT5C1B, NT5C, NT5M; 5'-deoxynucleotidase: HDDC2; 5'-nucleotidase: NT5E.
  Deoxyguanosine <=> dGMP. ATP + Deoxyguanosine <=> ADP + dGMP (R01967, EC 2.7.1.113). Catalysed by deoxycitidine/deoxyadenosine/deoxyguanosine kinase: DCK; deoxyguanosine kinase: DGUOK (114500695).
  dGMP <=> dGDP. ATP + dGMP <=> ADP + dGDP (R02090, EC 2.7.4.8). Catalysed by guanylate kinase: GUK1.
  N6-Succino-2-amino-2'-deoxyadenylate => dZMP. N6-Succino-2-amino-2'-deoxyadenylate <=> dZMP + Fumarate (R12851, EC 4.3.2.2). Catalysed by adenylosuccinate lyase: ADSL.
  dZMP => dZDP. dZMP + ATP <=> dZDP + ADP (R12852, EC 2.7.4.8). Catalysed by guanylate kinase: GUK1.
  dZDP => dZTP. dZDP + ATP <=> dZTP + ADP (R12853, EC 2.7.4.6). Catalysed by nucleoside-diphosphate kinase: NME4, NME6, 114502902, 114502903, 114507418, NME3, NME7.
  Deoxyguanosine <=> Guanine. Deoxyguanosine + Orthophosphate <=> Guanine + 2-Deoxy-D-ribose 1-phosphate (R01969, EC 2.4.2.1). Catalysed by purine-nucleoside phosphorylase: PNP.
  GTP => GDP. GTP + H2O <=> GDP + Orthophosphate (R00335, EC 3.6.1.5). Catalysed by apyrase: ENTPD1, ENTPD3, ENTPD8.
  GTP => GMP. GTP + H2O <=> GMP + Diphosphate (R00426, EC 3.6.1.9). Catalysed by ectonucleotide pyrophosphatase/phosphodiesterase family member 1/3: ENPP1, ENPP3.
  Guanosine 3'-diphosphate 5'-triphosphate <=> Guanosine 3',5'-bis(diphosphate). Guanosine 3'-diphosphate 5'-triphosphate + H2O <=> Guanosine 3',5'-bis(diphosphate) + Orthophosphate (R03409, EC 3.6.1.11). Catalysed by exopolyphosphatase: PRUNE1 (114488898).
  Guanosine 3',5'-bis(diphosphate) <=> GDP. Guanosine 3',5'-bis(diphosphate) + H2O <=> GDP + Diphosphate (R00336, EC 3.1.7.2). Catalysed by guanosine-3',5'-bis(diphosphate) 3'-pyrophosphohydrolase: HDDC3 (114488541).
  GTP => 3',5'-Cyclic GMP. GTP <=> 3',5'-Cyclic GMP + Diphosphate (R00434, EC 4.6.1.1, 4.6.1.2). Catalysed by adenylate cyclase 1: 114490247; adenylate cyclase 2: ADCY2; adenylate cyclase 3: ADCY3; adenylate cyclase 4: ADCY4; adenylate cyclase 5: ADCY5; adenylate cyclase 6: ADCY6; adenylate cyclase 7: ADCY7; adenylate cyclase 8: ADCY8; adenylate cyclase 9: 114503776, ADCY9; adenylate cyclase 10: 114495487, ADCY10; guanylate cyclase soluble subunit alpha: GUCY1A2 (114499678), GUCY1A1 (114503554); guanylate cyclase soluble subunit beta: GUCY1B1 (114503473); heat-stable enterotoxin receptor: GUCY2C (114513616); guanylate cyclase 2D/E: GUCY2D (114515200); guanylate cyclase 2F: GUCY2F (114505549); atrial natriuretic peptide receptor 1: NPR1 (114488864); atrial natriuretic peptide receptor 2: NPR2 (114493137); guanylate cyclase 2G: 114497038.
  3',5'-Cyclic GMP => GMP. 3',5'-Cyclic GMP + H2O <=> GMP (R01234, EC 3.1.4.17, 3.1.4.35). Catalysed by rod cGMP-specific 3',5'-cyclic phosphodiesterase subunit alpha: PDE6A (114509553); cGMP-inhibited 3',5'-cyclic phosphodiesterase B: PDE3B; dual 3',5'-cyclic-AMP and -GMP phosphodiesterase 11: PDE11A; calcium/calmodulin-dependent 3',5'-cyclic nucleotide phosphodiesterase: PDE1A, PDE1C, PDE1B; rod cGMP-specific 3',5'-cyclic phosphodiesterase subunit beta: PDE6B (114489948); cone cGMP-specific 3',5'-cyclic phosphodiesterase subunit alpha': PDE6C (114497251); retinal rod rhodopsin-sensitive cGMP 3',5'-cyclic phosphodiesterase subunit delta: PDE6D (114494368); retinal rod rhodopsin-sensitive cGMP 3',5'-cyclic phosphodiesterase subunit gamma: PDE6G (114503994); retinal cone rhodopsin-sensitive cGMP 3',5'-cyclic phosphodiesterase subunit gamma: PDE6H (114514139); high affinity cGMP-specific 3',5'-cyclic phosphodiesterase 9: PDE9A (114490524); cGMP-specific 3',5'-cyclic phosphodiesterase: PDE5A (114503232); cGMP-dependent 3',5'-cyclic phosphodiesterase: PDE2A; cAMP and cAMP-inhibited cGMP 3',5'-cyclic phosphodiesterase 10: PDE10A; cGMP-inhibited 3',5'-cyclic phosphodiesterase A: PDE3A.
  GTP => P1,P4-Bis(5'-guanosyl) tetraphosphate. P1,P4-Bis(5'-guanosyl) tetraphosphate + H2O <=> GTP + GMP (R01232, EC 3.6.1.17). Catalysed by bis(5'-nucleosidyl)-tetraphosphatase: NUDT2.
  P1,P3-Bis(5'-adenosyl) triphosphate => ADP. P1,P3-Bis(5'-adenosyl) triphosphate + H2O <=> ADP + AMP (R00187, EC 3.6.1.29). Catalysed by bis(5'-adenosyl)-triphosphatase: FHIT (114501697); ectonucleotide pyrophosphatase/phosphodiesterase family member 4: ENPP4 (114494696).
  ITP => IDP. ITP + H2O <=> IDP + Orthophosphate (R00719, EC 3.6.1.5). Catalysed by apyrase: ENTPD1, ENTPD3, ENTPD8.
  IDP <=> ITP. ATP + IDP <=> ADP + ITP (R00722, EC 2.7.4.6). Catalysed by nucleoside-diphosphate kinase: NME4, NME6, 114502902, 114502903, 114507418, NME3, NME7; adenylate/nucleoside-diphosphate kinase: AK9.
  ITP => IMP. ITP + H2O <=> IMP + Diphosphate (R00720, EC 3.6.1.66). Catalysed by XTP/dITP diphosphohydrolase: ITPA.
  IDP => IMP. IDP + H2O <=> IMP + Orthophosphate (R00961, EC 3.6.1.5, 3.6.1.6, 3.6.1.64). Catalysed by apyrase: ENTPD1, ENTPD3, ENTPD8; ectonucleoside triphosphate diphosphohydrolase 5/6: ENTPD5, ENTPD6; soluble calcium-activated nucleotidase 1: CANT1, 114504111; ectonucleoside triphosphate diphosphohydrolase 4: ENTPD4; U8 snoRNA-decapping enzyme: NUDT16 (114501763).
  ADP-ribose => D-Ribose 5-phosphate. ADP-ribose + H2O <=> AMP + D-Ribose 5-phosphate (R01054, EC 3.6.1.13, 3.6.1.53). Catalysed by manganese-dependent ADP-ribose/CDP-alcohol diphosphatase: ADPRM (114515391); ADP-ribose diphosphatase / 8-oxo-dGDP phosphatase / ADP-D-ribose pyrophosphorylase: NUDT5 (114491306); ADP-ribose diphosphatase: NUDT9 (114492621).
  alpha-D-Ribose 1-phosphate <=> D-Ribose 5-phosphate (R01057, EC 5.4.2.2, 5.4.2.7). Catalysed by phosphoglucomutase: PGM1 (114496494); phosphoglucomutase / phosphopentomutase: PGM2 (114491830).
  P1,P4-Bis(5'-xanthosyl) tetraphosphate => XTP. P1,P4-Bis(5'-xanthosyl) tetraphosphate + H2O <=> XTP + Xanthosine 5'-phosphate (R02805, EC 3.6.1.17). Catalysed by bis(5'-nucleosidyl)-tetraphosphatase: NUDT2.
  XTP => Xanthosine 5'-phosphate. XTP + H2O <=> Xanthosine 5'-phosphate + Diphosphate (R02720, EC 3.6.1.66). Catalysed by XTP/dITP diphosphohydrolase: ITPA.
  dIDP <=> dITP. ATP + dIDP <=> ADP + dITP (R03530, EC 2.7.4.6). Catalysed by nucleoside-diphosphate kinase: NME4, NME6, 114502902, 114502903, 114507418, NME3, NME7; adenylate/nucleoside-diphosphate kinase: AK9.
  dITP => 2'-Deoxyinosine 5'-phosphate. dITP + H2O <=> 2'-Deoxyinosine 5'-phosphate + Diphosphate (R03531, EC 3.6.1.66). Catalysed by XTP/dITP diphosphohydrolase: ITPA.
  dIDP => 2'-Deoxyinosine 5'-phosphate. dIDP + H2O <=> 2'-Deoxyinosine 5'-phosphate + Orthophosphate (R10235, EC 3.6.1.64). Catalysed by U8 snoRNA-decapping enzyme: NUDT16.
  Sulfate => Adenylyl sulfate. ATP + Sulfate <=> Diphosphate + Adenylyl sulfate (R00529, EC 2.7.7.4). Catalysed by 3'-phosphoadenosine 5'-phosphosulfate synthase: PAPSS1 (114492340), PAPSS2 (114497082).
  Adenylyl sulfate => 3'-Phosphoadenylyl sulfate. ATP + Adenylyl sulfate <=> ADP + 3'-Phosphoadenylyl sulfate (R00509, EC 2.7.1.25). Catalysed by 3'-phosphoadenosine 5'-phosphosulfate synthase: PAPSS1, PAPSS2.

Modules complete in this genome
  De novo purine biosynthesis, PRPP + glutamine => IMP (M00048)
  Adenine ribonucleotide biosynthesis, IMP => ADP,ATP (M00049)
  Guanine ribonucleotide biosynthesis, IMP => GDP,GTP (M00050)
  Deoxyribonucleotide biosynthesis, ADP/GDP/CDP/UDP => dATP/dGTP/dCTP/dUTP (M00053)
  PRPP biosynthesis, ribose-5P => PRPP (M00005)
  Guanine ribonucleotide degradation, GMP => Urate (M00959)
  Adenine ribonucleotide degradation, AMP => Urate (M00958)
